EMBL GEMs Diaphorobacter polyhydroxybutyrativorans SL 205: Transport
Organism: Diaphorobacter polyhydroxybutyrativorans SL 205
51 reactions and 47 genes.
The model file names no subsystems; reactions are grouped by the subsystem or pathway that their identifiers have in BiGG, VMH, KEGG or MetaCyc, so a group may be only a fragment of its pathway.

- H+ [extracellular space] + 2-Phosphoglycolate [extracellular space] <-> 2-Phosphoglycolate [cytosol] + H+ [cytosol]. 2 Phosphoglycolate transport inout via proton symport, no gene assigned.
- 3'-AMP [extracellular space] + H+ [extracellular space] <-> H+ [cytosol] + 3'-AMP [cytosol]. 3  AMP transport inout via proton symport, no gene assigned.
- 3'-cmp [extracellular space] + H+ [extracellular space] <-> H+ [cytosol] + 3'-cmp [cytosol]. 3  CMP transport in via proton symport, no gene assigned.
- 3'-GMP [extracellular space] + H+ [extracellular space] <-> H+ [cytosol] + 3'-GMP [cytosol]. Guanosine 3  phsophate transport inout via proton symport, no gene assigned.
- 3'-UMP [extracellular space] + H+ [extracellular space] <-> H+ [cytosol] + 3'-UMP [cytosol]. 3  UMP transport in via proton symport, no gene assigned.
- 5-Methylthio-D-ribose [extracellular space] + H+ [extracellular space] <-> 5-Methylthio-D-ribose [cytosol] + H+ [cytosol]. 5 Methylthio D ribose transport inout via proton symport, no gene assigned.
- ATP [cytosol] + H2O [cytosol] + L-Alanine [extracellular space] -> ADP [cytosol] + L-Alanine [cytosol] + H+ [cytosol] + Phosphate [cytosol]. L-alanine transport via ABC system, encoded by BA022_RS00740 and WP_085947542.1 and livG and livH and BA022_RS15435.
- ATP [cytosol] + Calcium [cytosol] + H2O [cytosol] -> ADP [cytosol] + H+ [cytosol] + Phosphate [cytosol] + Calcium [extracellular space]. Calcium efflux  via ABC system (EC 3.6.3, 3.6.3.8), encoded by BA022_RS15520.
- Citrate [extracellular space] + H+ [extracellular space] + Nickel [extracellular space] -> Citrate [cytosol] + H+ [cytosol] + Nickel [cytosol]. Citrate transport in via Ni complex, no gene assigned.
- ATP [cytosol] + H2O [cytosol] + Crotonobetaine [extracellular space] -> ADP [cytosol] + Crotonobetaine [cytosol] + H+ [cytosol] + Phosphate [cytosol]. Crotonobetaine transport in via ABC system, no gene assigned.
- ATP [cytosol] + Cu2+ [cytosol] + H2O [cytosol] -> ADP [cytosol] + H+ [cytosol] + Phosphate [cytosol] + Cu2+ [extracellular space]. Copper export via ATPase (EC 3.6.3.4), encoded by BA022_RS04025 or BA022_RS15045.
- ATP [cytosol] + H2O [cytosol] + Fe2+ [extracellular space] -> ADP [cytosol] + Fe2+ [cytosol] + H+ [cytosol] + Phosphate [cytosol]. Iron (II) transport via ABC system, encoded by feoB.
- ATP [cytosol] + H2O [cytosol] + Fe3+ [extracellular space] -> ADP [cytosol] + Fe3+ [cytosol] + H+ [cytosol] + Phosphate [cytosol]. Iron (III) transport via ABC system (EC 3.6.3.30), encoded by (BA022_RS09940 and WP_088886642.1 and WP_088886643.1) or (WP_088886642.1 and WP_088886643.1 and BA022_RS04365).
- H+ [extracellular space] + Folate [extracellular space] <-> H+ [cytosol] + Folate [cytosol]. Folate transport via proton simport, no gene assigned.
- Phosphoenolpyruvate [cytosol] + D-Fructose [extracellular space] -> D-Fructose 1-phosphate [cytosol] + Pyruvate [cytosol]. D-fructose transport via PEP:Pyr PTS, encoded by BA022_RS16555 or (BA022_RS13780 and BA022_RS16555 and ptsP).
- ATP [cytosol] + H2O [cytosol] + D-Glucose [extracellular space] -> ADP [cytosol] + D-Glucose [cytosol] + H+ [cytosol] + Phosphate [cytosol]. D-glucose transport via ABC system (EC 3.6.3.17), encoded by BA022_RS13350 and BA022_RS13345 and BA022_RS00445.
- D-Glucuronate [extracellular space] + H+ [extracellular space] <-> D-Glucuronate [cytosol] + H+ [cytosol]. D-glucuronate transport via proton symport, reversible, no gene assigned.
- ATP [cytosol] + H2O [cytosol] + L-Glutamate [extracellular space] -> ADP [cytosol] + L-Glutamate [cytosol] + H+ [cytosol] + Phosphate [cytosol]. L-glutamate transport via ABC system (EC 3.6.3.21), encoded by BA022_RS14035 and BA022_RS11425.
- Glycine betaine [extracellular space] + H+ [extracellular space] <-> Glycine betaine [cytosol] + H+ [cytosol]. Glycine betaine transport via proton symport, reversible, no gene assigned.
- ATP [cytosol] + H2O [cytosol] + Glycerol 3-phosphate [extracellular space] -> ADP [cytosol] + Glycerol 3-phosphate [cytosol] + H+ [cytosol] + Phosphate [cytosol]. Sn-Glycerol 3-phosphate transport via ABC system (EC 3.6.3.20), encoded by (BA022_RS00460 and BA022_RS00450 and BA022_RS00455) or (BA022_RS11040 and ugpE and ugpA and ugpB).
- H+ [extracellular space] + 4-Hydroxyphenylacetate [extracellular space] <-> H+ [cytosol] + 4-Hydroxyphenylacetate [cytosol]. Ydroxyphenylacetate transport in via proton symporter, no gene assigned.
- ATP [cytosol] + H2O [cytosol] + L-Isoleucine [extracellular space] -> ADP [cytosol] + H+ [cytosol] + L-Isoleucine [cytosol] + Phosphate [cytosol]. L-isoleucine transport via ABC system, encoded by BA022_RS00740 and WP_085947542.1 and livG and livH and BA022_RS15435.
- H+ [extracellular space] + Myo-Inositol [extracellular space] <-> H+ [cytosol] + Myo-Inositol [cytosol]. Inositol transport in via proton symport, no gene assigned.
- ATP [cytosol] + H2O [cytosol] + L-Leucine [extracellular space] -> ADP [cytosol] + H+ [cytosol] + L-Leucine [cytosol] + Phosphate [cytosol]. L-leucine transport via ABC system, encoded by BA022_RS00740 and WP_085947542.1 and livG and livH and BA022_RS15435.
- ATP [cytosol] + H2O [cytosol] + Maltoheptaose [extracellular space] -> ADP [cytosol] + H+ [cytosol] + Maltoheptaose [cytosol] + Phosphate [cytosol]. MALTHPabc, encoded by BA022_RS13350 and BA022_RS13345 and BA022_RS00445.
- H+ [periplasm] + L-Malate [periplasm] <-> H+ [cytosol] + L-Malate [cytosol]. Malate transport via diffusion (periplasm to cytosol), no gene assigned.
- H+ [extracellular space] + D-Mannose 1-phosphate [extracellular space] <-> H+ [cytosol] + D-Mannose 1-phosphate [cytosol]. MAN1P transport inout via proton symport, no gene assigned.
- ATP [cytosol] + H2O [cytosol] + L-Methionine [extracellular space] -> ADP [cytosol] + H+ [cytosol] + L-Methionine [cytosol] + Phosphate [cytosol]. L-methionine transport via ABC system, encoded by BA022_RS06630 and BA022_RS06620 and BA022_RS06635.
- Magnesium [extracellular space] -> Magnesium [cytosol]. Magnesium transport in/out via permease (no H+), encoded by BA022_RS13935.
- H+ [extracellular space] + Mn2+ [extracellular space] -> H+ [cytosol] + Mn2+ [cytosol]. Manganese transport in via proton symport, no gene assigned.
- Sodium [cytosol] + 2 H+ [extracellular space] -> 2 H+ [cytosol] + Sodium [extracellular space]. Sodium proton antiporter (H:NA is 2), encoded by nhaA.
- H+ [periplasm] + Undecaprenyl diphosphate galactose-rhamnose-mannose-abequose-acetyl [cytosol] -> H+ [cytosol] + Undecaprenyl diphosphate galactose-rhamnose-mannose-abequose-acetyl [periplasm]. O-antigen unit (O5) translocase, no gene assigned.
- Undecaprenyl diphosphate galactose-rhamnose-mannose-abequose-acetyl [periplasm] -> Undecaprenyl diphosphate galactose-rhamnose-mannose-abequose-acetyl [extracellular space]. O-antigen unit (O5) translocase, no gene assigned.
- H+ [periplasm] + Octadecanoate (n-C18:0) [periplasm] -> H+ [cytosol] + Octadecanoate (n-C18:0) [cytosol]. Octadecanoate transport via proton symport, encoded by BA022_RS11395.
- H+ [periplasm] + Octadecenoate (n-C18:1) [periplasm] -> H+ [cytosol] + Octadecenoate (n-C18:1) [cytosol]. Octadecenoate transport via proton symport, encoded by BA022_RS11395.
- H+ [extracellular space] + Phenylacetic acid [extracellular space] <-> H+ [cytosol] + Phenylacetic acid [cytosol]. PACt2r, no gene assigned.
- ATP [cytosol] + H2O [cytosol] + Phosphate [extracellular space] -> ADP [cytosol] + H+ [cytosol] + 2 Phosphate [cytosol]. Phosphate transport via ABC system (EC 3.6.3.27), encoded by pstB and pstA and pstC and pstS.
- 3 Sodium [extracellular space] + Phosphate [extracellular space] -> 3 Sodium [cytosol] + Phosphate [cytosol]. Phosphate transport in/out via three Na+ symporter, encoded by BA022_RS05785.
- ATP [cytosol] + H2O [cytosol] + L-Proline [extracellular space] -> ADP [cytosol] + H+ [cytosol] + Phosphate [cytosol] + L-Proline [cytosol]. L-proline transport via ABC system, encoded by proV and proW and WP_088888587.1.
- ATP [cytosol] + H2O [cytosol] + D-Ribose [extracellular space] -> ADP [cytosol] + H+ [cytosol] + Phosphate [cytosol] + D-Ribose [cytosol]. D-ribose transport via ABC system (EC 3.6.3.17), encoded by BA022_RS13350 and BA022_RS13345 and BA022_RS00445.
- H+ [extracellular space] + Shikimate [extracellular space] <-> H+ [cytosol] + Shikimate [cytosol]. SKMt2, encoded by BA022_RS17610.
- H+ [extracellular space] + Sulfate [extracellular space] -> H+ [cytosol] + Sulfate [cytosol]. Sulfate transport in via proton symport, encoded by BA022_RS06270.
- Sulfur [extracellular space] <-> Sulfur [cytosol]. Sulfur diffusion, spontaneous (no gene).
- ATP [cytosol] + H2O [cytosol] + Sulfate [extracellular space] -> ADP [cytosol] + H+ [cytosol] + Phosphate [cytosol] + Sulfate [cytosol]. Sulfate transport via ABC system (EC 3.6.3.25), encoded by BA022_RS10185.
- Succinate [cytosol] + L-tartrate [extracellular space] <-> L-tartrate [cytosol] + Succinate [extracellular space]. Tartrate/succinate antiporter, no gene assigned.
- ATP [cytosol] + H2O [cytosol] + Trehalose [extracellular space] -> ADP [cytosol] + H+ [cytosol] + Phosphate [cytosol] + Trehalose [cytosol]. Trehalose  transport via ABC system, encoded by BA022_RS13350 and BA022_RS13345 and BA022_RS00445.
- ATP [cytosol] + H2O [cytosol] + Thiosulfate [extracellular space] -> ADP [cytosol] + H+ [cytosol] + Phosphate [cytosol] + Thiosulfate [cytosol]. Thiosulfate transport via ABC system (EC 3.6.3.25), encoded by BA022_RS10185.
- H+ [extracellular space] + Uracil [extracellular space] -> H+ [cytosol] + Uracil [cytosol]. Uracil transport in via proton symport, encoded by BA022_RS14910.
- H+ [extracellular space] + Urate [extracellular space] <-> H+ [cytosol] + Urate [cytosol]. Urate permease, encoded by BA022_RS09860.
- ATP [cytosol] + H2O [cytosol] + L-Valine [extracellular space] -> ADP [cytosol] + H+ [cytosol] + Phosphate [cytosol] + L-Valine [cytosol]. L-valine transport via ABC system, encoded by BA022_RS00740 and WP_085947542.1 and livG and livH and BA022_RS15435.
- H+ [extracellular space] + Xanthine [extracellular space] -> H+ [cytosol] + Xanthine [cytosol]. Xanthine transport in via proton symport, encoded by BA022_RS09860.